# Coenzyme metabolism > prenylquinone biosynthesis > plastoquinone biosynthesis

Organism: Brassica rapa
Source: MapMan bin assignment (PLAZA 5.0)

Coenzyme metabolism > prenylquinone biosynthesis > plastoquinone biosynthesis > homogentisate solanesyltransferase (HST) (2):
BraA03t12898Z, BraA05t22541Z

Coenzyme metabolism > prenylquinone biosynthesis > plastoquinone biosynthesis > MSBQ-methyltransferase (APG1) (1):
BraA07t30268Z

Identifier: 7.8.4
Parent bin: Coenzyme metabolism > prenylquinone biosynthesis
Child terms with annotated genes: Coenzyme metabolism > prenylquinone biosynthesis > plastoquinone biosynthesis > homogentisate solanesyltransferase (HST) (2); Coenzyme metabolism > prenylquinone biosynthesis > plastoquinone biosynthesis > MSBQ-methyltransferase (APG1) (1)
